# RNA biosynthesis > RNA polymerase II-dependent transcription > RNA polymerase-II phosphorylation/dephosphorylation

Organism: Vanilla planifolia
Source: MapMan bin assignment (PLAZA 5.0)

RNA biosynthesis > RNA polymerase II-dependent transcription > RNA polymerase-II phosphorylation/dephosphorylation > CTDK-I protein kinase complex (2):
HPP92_016437, HPP92_018823

RNA biosynthesis > RNA polymerase II-dependent transcription > RNA polymerase-II phosphorylation/dephosphorylation > group-I phosphatase (5):
HPP92_003412, HPP92_007340, HPP92_007341, HPP92_007331, HPP92_007330

RNA biosynthesis > RNA polymerase II-dependent transcription > RNA polymerase-II phosphorylation/dephosphorylation > group-III phosphatase (1):
- HPP92_003564

Identifier: 15.3.2
Parent bin: RNA biosynthesis > RNA polymerase II-dependent transcription
Child terms with annotated genes: RNA biosynthesis > RNA polymerase II-dependent transcription > RNA polymerase-II phosphorylation/dephosphorylation > CTDK-I protein kinase complex (2); RNA biosynthesis > RNA polymerase II-dependent transcription > RNA polymerase-II phosphorylation/dephosphorylation > group-I phosphatase (5); RNA biosynthesis > RNA polymerase II-dependent transcription > RNA polymerase-II phosphorylation/dephosphorylation > group-III phosphatase (1)
